MapMan bin: RNA biosynthesis > RNA polymerase II-dependent transcription > transcription co-activation > MEDIATOR complex > regulatory kinase module > component CDK8
Species: Tarenaya hassleriana
Database: MapMan bin assignment (PLAZA 5.0)
Identifier: 15.3.4.4.4.3
Parent bin: RNA biosynthesis > RNA polymerase II-dependent transcription > transcription co-activation > MEDIATOR complex > regulatory kinase module

Genes assigned to this bin (1):
- THA.LOC104818409
